One subsystem of EMBL GEMs Rhodospirillum rubrum ATCC 11170, a genome-scale metabolic model of Rhodospirillum rubrum ATCC 11170: 4 reactions and 4 genes.
The model file names no subsystems; reactions are grouped by the subsystem or pathway that their identifiers have in BiGG, VMH, KEGG or MetaCyc, so a group may be only a fragment of its pathway.

- Fumarate + Menaquinol 6 => Succinate + Menaquinone 6 in the cytosol. FRD5 (EC 1.3.99.1), no gene assigned.
- ATP + Bicarbonate + Pyruvate => ADP + H+ + Oxaloacetate + Phosphate in the cytosol. Pyruvate carboxylase (EC 6.4.1.1), encoded by YP_426209.1 or YP_427404.1.
- NAD+ + Dihydrolipoamide => H+ + NADH + Lipoamide in the cytosol. Pyruvate dehydrogenase (dihydrolipoamide dehydrogenase) reversible (EC 1.8.1.4), encoded by YP_426303.1.
- 2-Oxoglutarate + H+ + Lipoamide <=> CO2 + S Succinyldihydrolipoamide in the cytosol. Oxoglutarate dehydrogenase (lipoamide) (EC 1.2.4.2), encoded by YP_426301.2.

Subsystem: TCA cycle